Organism: Polaribacter gangjinensis. Proteins placed by automatic annotation (unreviewed entries).

Sub-pathway: (S)-tetrahydrodipicolinate from L-aspartate
Step 1 of 4: aspartate kinase (EC 2.7.2.4). Genes: BTO13_10455 (A0A2S7WDD3)
  L-aspartate + ATP = 4-phospho-L-aspartate + ADP [RHEA:23776]
Step 1 of 4: aspartate kinase (EC 2.7.2.4); homoserine dehydrogenase (EC 1.1.1.3). Genes: BTO13_10545 (A0A2S7WDE1)
  L-aspartate + ATP = 4-phospho-L-aspartate + ADP [RHEA:23776]
  L-homoserine + NAD(+) = L-aspartate 4-semialdehyde + NADH + H(+) [RHEA:15757]
  L-homoserine + NADP(+) = L-aspartate 4-semialdehyde + NADPH + H(+) [RHEA:15761]
Step 1 of 4: aspartate kinase (EC 2.7.2.4); homoserine dehydrogenase (EC 1.1.1.3). Genes: BTO13_07515 (A0A2S7WCH6)
  L-aspartate + ATP = 4-phospho-L-aspartate + ADP [RHEA:23776]
  L-homoserine + NADP(+) = L-aspartate 4-semialdehyde + NADPH + H(+) [RHEA:15761]
  L-homoserine + NAD(+) = L-aspartate 4-semialdehyde + NADH + H(+) [RHEA:15757]
Step 2 of 4: aspartate-semialdehyde dehydrogenase (EC 1.2.1.11). Genes: asd (BTO13_08530, A0A2S7WCH5)
  L-aspartate 4-semialdehyde + phosphate + NADP(+) = 4-phospho-L-aspartate + NADPH + H(+) [RHEA:24284]
Step 3 of 4: 4-hydroxy-tetrahydrodipicolinate synthase (EC 4.3.3.7). Genes: dapA (BTO13_05205, A0A2S7WAN4)
  L-aspartate 4-semialdehyde + pyruvate = (2S,4S)-4-hydroxy-2,3,4,5-tetrahydrodipicolinate + H2O + H(+) [RHEA:34171]
Step 4 of 4: 4-hydroxy-tetrahydrodipicolinate reductase (EC 1.17.1.8). Genes: dapB (BTO13_06130, A0A2S7WB45)
  (S)-2,3,4,5-tetrahydrodipicolinate + NAD(+) + H2O = (2S,4S)-4-hydroxy-2,3,4,5-tetrahydrodipicolinate + NADH + H(+) [RHEA:35323]
  (S)-2,3,4,5-tetrahydrodipicolinate + NADP(+) + H2O = (2S,4S)-4-hydroxy-2,3,4,5-tetrahydrodipicolinate + NADPH + H(+) [RHEA:35331]

Sub-pathway: DL-2,6-diaminopimelate from LL-2,6-diaminopimelate
Step 1 of 1: diaminopimelate epimerase (EC 5.1.1.7). Genes: dapF (BTO13_01330, A0A2S7W8P6)
  (2S,6S)-2,6-diaminopimelate = meso-2,6-diaminopimelate [RHEA:15393]

Sub-pathway: L-lysine from DL-2,6-diaminopimelate
Step 1 of 1: diaminopimelate decarboxylase (EC 4.1.1.20). Genes: lysA (BTO13_03275, A0A2S7W9S3)
  meso-2,6-diaminopimelate + H(+) = L-lysine + CO2 [RHEA:15101]

Pathway: L-lysine biosynthesis via DAP pathway (amino-acid biosynthesis) in Polaribacter gangjinensis.
